N-acetylneuraminate metabolism in Gasterosteus aculeatus aculeatus

Class: Amino-sugar metabolism. Proteins placed by automatic annotation (unreviewed entries).

Member: N-acylneuraminate cytidylyltransferase (EC 2.7.7.43). Genes: ENSGACG00000018796.2 (G3Q4P9)
  an N-acylneuraminate + CTP = a CMP-N-acyl-beta-neuraminate + diphosphate [RHEA:11344]
Member: CMP-N-acetylneuraminate monooxygenase (EC 1.14.18.2). Genes: ENSGACG00000019485.2 (G3Q797)
  CMP-N-acetyl-beta-neuraminate + 2 Fe(II)-[cytochrome b5] + O2 + 2 H(+) = CMP-N-glycoloyl-beta-neuraminate + 2 Fe(III)-[cytochrome b5] + H2O [RHEA:16145]
